# One carbon pool by folate - Bactrocera dorsalis (oriental fruit fly)
KEGG pathway bdr00670
Organism: Bactrocera dorsalis (oriental fruit fly) (Eukaryotes > Animals > Insects > Diptera)
Genes are placed on KEGG's reference pathway by orthology. The organism may not use every step.
Class: Metabolism > Metabolism of cofactors and vitamins

[C1-unit interconversion, eukaryotes (module M00141, complete in this genome)]
1. Tetrahydrofolate <=> 5,10-Methylenetetrahydrofolate. 5,10-Methylenetetrahydrofolate + Glycine + H2O <=> Tetrahydrofolate + L-Serine (R00945, EC 2.1.2.1). Catalysed by glycine hydroxymethyltransferase: Shmt (105222766).
2. 5,10-Methylenetetrahydrofolate <=> 5,10-Methenyltetrahydrofolate. 5,10-Methylenetetrahydrofolate + NADP+ <=> 5,10-Methenyltetrahydrofolate + NADPH (R01220, EC 1.5.1.5). Catalysed by methylenetetrahydrofolate dehydrogenase (NADP+) / methenyltetrahydrofolate cyclohydrolase / formyltetrahydrofolate synthetase: pug (105226644). Alternatively: 5,10-Methylenetetrahydrofolate + NAD+ <=> 5,10-Methenyltetrahydrofolate + NADH (R01218, EC 1.5.1.15). Catalysed by methylenetetrahydrofolate dehydrogenase(NAD+) / 5,10-methenyltetrahydrofolate cyclohydrolase: Nmdmc (105227055).
3. 5,10-Methenyltetrahydrofolate <=> 10-Formyltetrahydrofolate. 5,10-Methenyltetrahydrofolate + H2O <=> 10-Formyltetrahydrofolate + H+ (R01655, EC 3.5.4.9). Catalysed by methylenetetrahydrofolate dehydrogenase (NADP+) / methenyltetrahydrofolate cyclohydrolase / formyltetrahydrofolate synthetase: pug; methylenetetrahydrofolate dehydrogenase(NAD+) / 5,10-methenyltetrahydrofolate cyclohydrolase: Nmdmc.
4. 10-Formyltetrahydrofolate <=> Tetrahydrofolate. Tetrahydrofolate + Formate + ATP <=> ADP + Orthophosphate + 10-Formyltetrahydrofolate (R00943, EC 6.3.4.3). Catalysed by methylenetetrahydrofolate dehydrogenase (NADP+) / methenyltetrahydrofolate cyclohydrolase / formyltetrahydrofolate synthetase: pug.

[Further reactions]
Tetrahydrofolate <=> 5,10-Methylenetetrahydrofolate. [Protein]-S8-aminomethyldihydrolipoyllysine + Tetrahydrofolate <=> Dihydrolipoylprotein + 5,10-Methylenetetrahydrofolate + Ammonia (R04125, EC 2.1.2.10). Catalysed by glycine cleavage system T protein (aminomethyltransferase): 105221952.
5,10-Methylenetetrahydrofolate => 5-Methyltetrahydrofolate. 5-Methyltetrahydrofolate + NADP+ <=> 5,10-Methylenetetrahydrofolate + NADPH + H+ (R01224, EC 1.5.1.53). Catalysed by methylenetetrahydrofolate reductase (NADPH): 105222633.
5,10-Methylenetetrahydrofolate <=> Dihydrofolate. dUMP + 5,10-Methylenetetrahydrofolate <=> Dihydrofolate + dTMP (R02101, EC 2.1.1.45). Catalysed by thymidylate synthase: 105228294.
Dihydrofolate <=> Tetrahydrofolate. Tetrahydrofolate + NAD+ <=> Dihydrofolate + NADH + H+ (R00936, EC 1.5.1.3). Catalysed by dihydrofolate reductase: 105231540, 105229594.
Dihydrofolate <=> Tetrahydrofolate. Tetrahydrofolate + NADP+ <=> Dihydrofolate + NADPH + H+ (R00939, EC 1.5.1.3). Catalysed by dihydrofolate reductase: 105231540, 105229594.
5,10-Methenyltetrahydrofolate => Folinic acid. Folinic acid <=> 5,10-Methenyltetrahydrofolate + H2O (R02300, EC 2.1.2.10). Catalysed by glycine cleavage system T protein (aminomethyltransferase): 105221952.
Folinic acid => 5,10-Methenyltetrahydrofolate. ATP + Folinic acid + H+ <=> ADP + Orthophosphate + 5,10-Methenyltetrahydrofolate (R02301, EC 6.3.3.2). Catalysed by 5-formyltetrahydrofolate cyclo-ligase: Mthfs (105229163).
5,10-Methenyltetrahydrofolate => Tetrahydrofolate. 5'-Phosphoribosylglycinamide + 5,10-Methenyltetrahydrofolate + H2O <=> 5'-Phosphoribosyl-N-formylglycinamide + Tetrahydrofolate (R04326, EC 2.1.2.2). Catalysed by phosphoribosylamine--glycine ligase / phosphoribosylglycinamide formyltransferase / phosphoribosylformylglycinamidine cyclo-ligase: Gart (105225340).
10-Formyltetrahydrofolate => Tetrahydrofolate. 10-Formyltetrahydrofolate + NADP+ + H2O <=> Tetrahydrofolate + CO2 + NADPH + H+ (R00941, EC 1.5.1.6). Catalysed by formyltetrahydrofolate dehydrogenase: 105223295.
10-Formyltetrahydrofolate => Tetrahydrofolate. L-Methionyl-tRNA + 10-Formyltetrahydrofolate <=> Tetrahydrofolate + N-Formylmethionyl-tRNA (R03940, EC 2.1.2.9). Catalysed by methionyl-tRNA formyltransferase: 105226406.
10-Formyltetrahydrofolate <=> Tetrahydrofolate. 10-Formyltetrahydrofolate + 5'-Phosphoribosylglycinamide <=> Tetrahydrofolate + 5'-Phosphoribosyl-N-formylglycinamide (R04325, EC 2.1.2.2). Catalysed by phosphoribosylamine--glycine ligase / phosphoribosylglycinamide formyltransferase / phosphoribosylformylglycinamidine cyclo-ligase: Gart.
10-Formyltetrahydrofolate <=> Tetrahydrofolate. 10-Formyltetrahydrofolate + 1-(5'-Phosphoribosyl)-5-amino-4-imidazolecarboxamide <=> Tetrahydrofolate + 1-(5'-Phosphoribosyl)-5-formamido-4-imidazolecarboxamide (R04560, EC 2.1.2.3). Catalysed by phosphoribosylaminoimidazolecarboxamide formyltransferase / IMP cyclohydrolase: 105222550.
Folate => Tetrahydrofolate. Tetrahydrofolate + 2 NAD+ <=> Folate + 2 NADH + 2 H+ (R00937, EC 1.5.1.3). Catalysed by dihydrofolate reductase: 105231540, 105229594.
Folate => Tetrahydrofolate. Tetrahydrofolate + 2 NADP+ <=> Folate + 2 NADPH + 2 H+ (R00940, EC 1.5.1.3). Catalysed by dihydrofolate reductase: 105231540, 105229594.
Folate <=> Dihydrofolate. Dihydrofolate + NAD+ <=> Folate + NADH + H+ (R02235, EC 1.5.1.3). Catalysed by dihydrofolate reductase: 105231540, 105229594.
Folate <=> Dihydrofolate. Dihydrofolate + NADP+ <=> Folate + NADPH + H+ (R02236, EC 1.5.1.3). Catalysed by dihydrofolate reductase: 105231540, 105229594.

[Modules complete in this genome]
Methionine degradation (M00035)
C1-unit interconversion, eukaryotes (M00141)
Cysteine biosynthesis, homocysteine + serine => cysteine (M00338)
Glycine cleavage system (M00621)
